Cholesterol metabolism in Selenomonas ruminantium AC2024
Subsystem of AGORA2 Selenomonas ruminantium AC2024, a genome-scale metabolic model of Selenomonas ruminantium AC2024, version 2.01. It holds 4 reactions and 4 genes.

1. Dimethylallyltranstransferase, EC 2.5.1.1
   Dimethylallyl diphosphate + Isopentenyl diphosphate => Geranyl diphosphate + Diphosphate  (cytosol)
   Genes: g.242786.CDS.1263 and g.242786.CDS.1263 and g.242786.CDS.1263 and g.242786.CDS.1263
   Rhea 22411; KEGG R01658; MetaNetX MNXR97512

2. Geranyltranstransferase, EC 2.5.1.10
   Geranyl diphosphate + Isopentenyl diphosphate => Farnesyl diphosphate + Diphosphate  (cytosol)
   Genes: (g.242786.CDS.1263 and g.242786.CDS.1263 and g.242786.CDS.1263 and g.242786.CDS.1263) or g.242786.CDS.1263
   Rhea 19364; KEGG R02003; MetaNetX MNXR99634

3. Farnesyltranstransferase, EC 2.5.1.29
   Farnesyl diphosphate + Isopentenyl diphosphate => 2-trans,6-trans,10-trans-geranylgeranyl diphosphate(3-) + Diphosphate  (cytosol)
   Genes: g.242786.CDS.1263 or g.242786.CDS.1263 or g.242786.CDS.2224 or g.242786.CDS.585
   MetaNetX MNXR55435

4. Farnesyltranstransferase (Trans, Trans, Cis-Geranylgeranyl Diphosphate-Generating), EC 2.5.1.-
   Farnesyl diphosphate + Isopentenyl diphosphate => Diphosphate + trans,trans,cis-Geranylgeranyl diphosphate  (cytosol)
   Genes: g.242786.CDS.1999
   MetaNetX MNXR99666

Genes: g.242786.CDS.1263, g.242786.CDS.2224, g.242786.CDS.585, g.242786.CDS.1999